Pathway: Aminobenzoate degradation - Enterobacter pseudoroggenkampii
KEGG pathway epu00627
Organism: Enterobacter pseudoroggenkampii (Prokaryotes > Bacteria > Enterobacteria > Enterobacter)
The steps and any description are KEGG's general ones. This genome's genes are matched to them by orthology.
Class: Metabolism > Xenobiotics biodegradation and metabolism

Reactions:
Benzoyl phosphate => Benzoate. Benzoyl phosphate + H2O <=> Benzoate + Orthophosphate (R01421, EC 3.6.1.7). Catalysed by acylphosphatase: yccX (QVH39_07765).
4-Hydroxyphenylglyoxylate => 4-Hydroxybenzaldehyde. 4-Hydroxyphenylglyoxylate <=> 4-Hydroxybenzaldehyde + CO2 (R02672, EC 4.1.1.7). Catalysed by benzoylformate decarboxylase: QVH39_05710.
alpha-Oxo-benzeneacetic acid => Benzaldehyde. alpha-Oxo-benzeneacetic acid <=> Benzaldehyde + CO2 (R01764, EC 4.1.1.7). Catalysed by benzoylformate decarboxylase: QVH39_05710.
Phenol => 4-Hydroxybenzoate. 4-Hydroxybenzoate <=> Phenol + CO2 (R01238, EC 4.1.1.61). Catalysed by vanillate/4-hydroxybenzoate decarboxylase subunit C: QVH39_18455; flavin prenyltransferase: QVH39_18460, QVH39_16275; vanillate/4-hydroxybenzoate decarboxylase subunit D: QVH39_18450.
Crotonoyl-CoA => (S)-3-Hydroxybutanoyl-CoA. (S)-3-Hydroxybutanoyl-CoA <=> Crotonoyl-CoA + H2O (R03026, EC 4.2.1.17). Catalysed by enoyl-CoA hydratase: paaF (QVH39_10620).
Gallate => 1,2,3-Trihydroxybenzene. Gallate <=> 1,2,3-Trihydroxybenzene + CO2 (R03247, EC 4.1.1.59). Catalysed by gallate decarboxylase subunit C: QVH39_11905.
